MapMan bin: Secondary metabolism > phenolics > flavonoid biosynthesis > polyketide/acetate pathway > acetyl-CoA carboxylase (ACC)
Species: Physcomitrium patens
Database: MapMan bin assignment (MapMan store resource 542)
Identifier: 9.2.2.1.4
Parent bin: Secondary metabolism > phenolics > flavonoid biosynthesis > polyketide/acetate pathway

Genes assigned to this bin (2):
- pp3c4_17500v3.1
- pp3c13_14480v3.1
